Organism: Mycobacterium longobardum. Proteins placed by automatic annotation (unreviewed entries).

Member: D-alanine--D-alanine ligase (EC 6.3.2.4). Genes: ddl (AWC16_11150, A0A1X1YKH6)
  2 D-alanine + ATP = D-alanyl-D-alanine + ADP + phosphate + H(+) [RHEA:11224]
Member: UDP-N-acetylmuramate dehydrogenase (EC 1.3.1.98). Genes: murB (AWC16_12790, A0A1X1YIU8)
  UDP-N-acetyl-alpha-D-muramate + NADP(+) = UDP-N-acetyl-3-O-(1-carboxyvinyl)-alpha-D-glucosamine + NADPH + H(+) [RHEA:12248]
Member: glutamate racemase (EC 5.1.1.3). Genes: murI (AWC16_14690, A0A1X1YG94)
  L-glutamate = D-glutamate [RHEA:12813]
Member: UDP-N-acetylmuramoyl-L-alanine--D-glutamate ligase (EC 6.3.2.9). Genes: murD (AWC16_08360, A0A1X1YMZ2)
  UDP-N-acetyl-alpha-D-muramoyl-L-alanine + D-glutamate + ATP = UDP-N-acetyl-alpha-D-muramoyl-L-alanyl-D-glutamate + ADP + phosphate + H(+) [RHEA:16429]
Member: UDP-N-acetylglucosamine 1-carboxyvinyltransferase (EC 2.5.1.7). Genes: murA (AWC16_00730, A0A1X1Y6F3)
  phosphoenolpyruvate + UDP-N-acetyl-alpha-D-glucosamine = UDP-N-acetyl-3-O-(1-carboxyvinyl)-alpha-D-glucosamine + phosphate [RHEA:18681]
Member: UDP-N-acetylmuramate--L-alanine ligase (EC 6.3.2.8). Genes: murC (AWC16_08375, A0A1X1YMT5)
  UDP-N-acetyl-alpha-D-muramate + L-alanine + ATP = UDP-N-acetyl-alpha-D-muramoyl-L-alanine + ADP + phosphate + H(+) [RHEA:23372]
Member: UDP-N-acetylmuramoyl-L-alanyl-D-glutamate--2,6-diaminopimelate ligase (EC 6.3.2.13). Genes: murE (AWC16_08345, A0A1X1YNE2)
  UDP-N-acetyl-alpha-D-muramoyl-L-alanyl-D-glutamate + meso-2,6-diaminopimelate + ATP = UDP-N-acetyl-alpha-D-muramoyl-L-alanyl-gamma-D-glutamyl-meso-2,6-diaminopimelate + ADP + phosphate + H(+) [RHEA:23676]
Member: peptidoglycan glycosyltransferase (EC 2.4.99.28). Genes: AWC16_08365 (A0A1X1YMR4)
  [GlcNAc-(1->4)-Mur2Ac(oyl-L-Ala-gamma-D-Glu-L-Lys-D-Ala-D-Ala)](n)-di-trans,octa-cis-undecaprenyl diphosphate + beta-D-GlcNAc-(1->4)-Mur2Ac(oyl-L-Ala-gamma-D-Glu-L-Lys-D-Ala-D-Ala)-di-trans,octa-cis-undecaprenyl diphosphate = [GlcNAc-(1->4)-Mur2Ac(oyl-L-Ala-gamma-D-Glu-L-Lys-D-Ala-D-Ala)](n+1)-di-trans,octa-cis-undecaprenyl diphosphate + di-trans,octa-cis-undecaprenyl diphosphate + H(+) [RHEA:23708]
Member: UDP-N-acetylmuramoyl-tripeptide--D-alanyl-D-alanine ligase (EC 6.3.2.10). Genes: murF (AWC16_08350, A0A1X1YN04)
  D-alanyl-D-alanine + UDP-N-acetyl-alpha-D-muramoyl-L-alanyl-gamma-D-glutamyl-meso-2,6-diaminopimelate + ATP = UDP-N-acetyl-alpha-D-muramoyl-L-alanyl-gamma-D-glutamyl-meso-2,6-diaminopimeloyl-D-alanyl-D-alanine + ADP + phosphate + H(+) [RHEA:28374]
Member: phospho-N-acetylmuramoyl-pentapeptide-transferase (EC 2.7.8.13). Genes: mraY (AWC16_08355, A0A1X1YMV1)
  UDP-N-acetyl-alpha-D-muramoyl-L-alanyl-gamma-D-glutamyl-meso-2,6-diaminopimeloyl-D-alanyl-D-alanine + di-trans,octa-cis-undecaprenyl phosphate = di-trans,octa-cis-undecaprenyl diphospho-N-acetyl-alpha-D-muramoyl-L-alanyl-D-glutamyl-meso-2,6-diaminopimeloyl-D-alanyl-D-alanine + UMP [RHEA:28386]
Member: undecaprenyldiphospho-muramoylpentapeptide beta-N-acetylglucosaminyltransferase (EC 2.4.1.227). Genes: murG (AWC16_08370, A0A1X1YMS7)
  di-trans,octa-cis-undecaprenyl diphospho-N-acetyl-alpha-D-muramoyl-L-alanyl-D-glutamyl-meso-2,6-diaminopimeloyl-D-alanyl-D-alanine + UDP-N-acetyl-alpha-D-glucosamine = di-trans,octa-cis-undecaprenyl diphospho-[N-acetyl-alpha-D-glucosaminyl-(1->4)]-N-acetyl-alpha-D-muramoyl-L-alanyl-D-glutamyl-meso-2,6-diaminopimeloyl-D-alanyl-D-alanine + UDP + H(+) [RHEA:31227]
Member: lipid II isoglutaminyl synthase (glutamine-hydrolyzing) (EC 6.3.5.13); glutaminase (EC 3.5.1.2). Genes: gatD (AWC16_15970, A0A1X1YEZ8)
  beta-D-GlcNAc-(1->4)-Mur2Ac(oyl-L-Ala-gamma-D-Glu-L-Lys-D-Ala-D-Ala)-di-trans,octa-cis-undecaprenyl diphosphate + L-glutamine + ATP + H2O = beta-D-GlcNAc-(1->4)-Mur2Ac(oyl-L-Ala-D-isoglutaminyl-L-Lys-D-Ala-D-Ala)-di-trans,octa-cis-undecaprenyl diphosphate + L-glutamate + ADP + phosphate + H(+) [RHEA:57928]
  L-glutamine + H2O = L-glutamate + NH4(+) [RHEA:15889]
Member: lipid II isoglutaminyl synthase (glutamine-hydrolyzing) (EC 6.3.5.13). Genes: murT (AWC16_15965, A0A1X1YF98)
  beta-D-GlcNAc-(1->4)-Mur2Ac(oyl-L-Ala-gamma-D-Glu-L-Lys-D-Ala-D-Ala)-di-trans,octa-cis-undecaprenyl diphosphate + L-glutamine + ATP + H2O = beta-D-GlcNAc-(1->4)-Mur2Ac(oyl-L-Ala-D-isoglutaminyl-L-Lys-D-Ala-D-Ala)-di-trans,octa-cis-undecaprenyl diphosphate + L-glutamate + ADP + phosphate + H(+) [RHEA:57928]
  beta-D-GlcNAc-(1->4)-Mur2Ac(oyl-L-Ala-gamma-D-O-P-Glu-L-Lys-D-Ala-D-Ala)-di-trans,octa-cis-undecaprenyl diphosphate + NH4(+) = beta-D-GlcNAc-(1->4)-Mur2Ac(oyl-L-Ala-D-isoglutaminyl-L-Lys-D-Ala-D-Ala)-di-trans,octa-cis-undecaprenyl diphosphate + phosphate + H(+) [RHEA:57932]
  beta-D-GlcNAc-(1->4)-Mur2Ac(oyl-L-Ala-gamma-D-Glu-L-Lys-D-Ala-D-Ala)-di-trans,octa-cis-undecaprenyl diphosphate + ATP = beta-D-GlcNAc-(1->4)-Mur2Ac(oyl-L-Ala-gamma-D-O-P-Glu-L-Lys-D-Ala-D-Ala)-di-trans,octa-cis-undecaprenyl diphosphate + ADP [RHEA:59488]
Other members. Genes: AWC16_01385 (A0A1X1Y625), AWC16_14585 (A0A1X1YG44), AWC16_14090 (A0A1X1YHT0), AWC16_12795 (A0A1X1YIS5), AWC16_10395 (A0A1X1YKF8)

Pathway: peptidoglycan biosynthesis (cell wall biogenesis) in Mycobacterium longobardum.
